CDP-diacylglycerol biosynthesis in Aliigemmobacter aestuarii

Class: Phospholipid metabolism. Proteins placed by automatic annotation (unreviewed entries).

Sub-pathway: CDP-diacylglycerol from sn-glycerol 3-phosphate
Step 1 of 3: glycerol-3-phosphate 1-O-acyltransferase (EC 2.3.1.15). Genes: E7811_04940 (A0A4S3MRF5)
  sn-glycerol 3-phosphate + an acyl-CoA = a 1-acyl-sn-glycero-3-phosphate + CoA [RHEA:15325]
Step 3 of 3: phosphatidate cytidylyltransferase (EC 2.7.7.41). Genes: E7811_01640 (A0A4S3MTF9)
  a 1,2-diacyl-sn-glycero-3-phosphate + CTP + H(+) = a CDP-1,2-diacyl-sn-glycerol + diphosphate [RHEA:16229]
